Organism: Salicibibacter cibi. Proteins placed by automatic annotation (unreviewed entries).

Sub-pathway: N(2)-acetyl-L-ornithine from L-glutamate
Step 2 of 4: acetylglutamate kinase (EC 2.7.2.8). Genes: argB (HUG20_13730, A0A7T7CGB4)
  N-acetyl-L-glutamate + ATP = N-acetyl-L-glutamyl 5-phosphate + ADP [RHEA:14629]
Step 3 of 4: N-acetyl-gamma-glutamyl-phosphate reductase (EC 1.2.1.38). Genes: argC (HUG20_13740, A0A7T6ZC78)
  N-acetyl-L-glutamate 5-semialdehyde + phosphate + NADP(+) = N-acetyl-L-glutamyl 5-phosphate + NADPH + H(+) [RHEA:21588]
Step 4 of 4: acetylornithine transaminase (EC 2.6.1.11). Genes: argD (HUG20_13725, A0A7T6ZCB6)
  N(2)-acetyl-L-ornithine + 2-oxoglutarate = N-acetyl-L-glutamate 5-semialdehyde + L-glutamate [RHEA:18049]

Sub-pathway: carbamoyl phosphate from bicarbonate
Step 1 of 1: carbamoyl-phosphate synthase (glutamine-hydrolyzing) (EC 6.3.5.5). Genes: carA (HUG20_13720, A0A7T6ZCL1)
  hydrogencarbonate + L-glutamine + 2 ATP + H2O = carbamoyl phosphate + L-glutamate + 2 ADP + phosphate + 2 H(+) [RHEA:18633]
  L-glutamine + H2O = L-glutamate + NH4(+) [RHEA:15889]
Step 1 of 1: carbamoyl-phosphate synthase (glutamine-hydrolyzing) (EC 6.3.5.5); carbamoyl-phosphate synthase (ammonia) (EC 6.3.4.16). Genes: carB (HUG20_12245, A0A7T6ZCN4), carB (HUG20_13715, A0A7T6ZD52)
  hydrogencarbonate + L-glutamine + 2 ATP + H2O = carbamoyl phosphate + L-glutamate + 2 ADP + phosphate + 2 H(+) [RHEA:18633]
  hydrogencarbonate + NH4(+) + 2 ATP = carbamoyl phosphate + 2 ADP + phosphate + 2 H(+) [RHEA:18029]

Sub-pathway: L-arginine from L-ornithine and carbamoyl phosphate
Step 2 of 3: argininosuccinate synthase (EC 6.3.4.5). Genes: argG (HUG20_15320, A0A7T6ZD96)
  L-citrulline + L-aspartate + ATP = 2-(N(omega)-L-arginino)succinate + AMP + diphosphate + H(+) [RHEA:10932]
Step 3 of 3: argininosuccinate lyase (EC 4.3.2.1). Genes: argH (HUG20_15315, A0A7T6ZDN1)
  2-(N(omega)-L-arginino)succinate = fumarate + L-arginine [RHEA:24020]

Not placed at a step:
Other members. Genes: argR (HUG20_07715, A0A7T6ZAJ9)

Pathway: L-arginine biosynthesis (amino-acid biosynthesis) in Salicibibacter cibi.
